One subsystem of Metarhizium_robertsii_ARSEF_23_GCF_000187425.2-O--146.28500620205529 (zoey-rw/soil_microbe_GEMs), a genome-scale metabolic model of Metarhizium robertsii ARSEF 23: 7 reactions and 7 genes.
The model file names no subsystems; reactions are grouped by the subsystem or pathway that their identifiers have in BiGG, VMH, KEGG or MetaCyc, so a group may be only a fragment of its pathway.

1. (S)-malate:NAD+ oxidoreductase (1.1.1.37|1.1.1.299)
   (S)-malate + NAD(1-) <=> H+ + NADH(2-) + oxaloacetate(2-)  (cytosol)
   Genes: XP_007821726.1 or XP_007816705.2

2. (S)-malate:NAD+ oxidoreductase (1.1.1.37|1.1.1.299)
   (S)-malate + NAD(1-) <=> H+ + NADH(2-) + oxaloacetate(2-)  (peroxisome)
   Genes: XP_007821726.1 or XP_007816705.2

3. (S)-malate hydro-lyase (fumarate-forming) (4.2.1.2)
   fumarate(2-) + H2O => (S)-malate  (mitochondrion)
   Genes: XP_007820058.1

4. (S)-malate:NAD+ oxidoreductase (1.1.1.37|1.1.1.299)
   (S)-malate + NAD(1-) <=> H+ + NADH(2-) + oxaloacetate(2-)  (mitochondrion)
   Genes: XP_007821726.1 or XP_007816705.2

5. acetyl-CoA:oxaloacetate C-acetyltransferase (thioester-hydrolysing) (2.3.3.1|2.3.3.3|2.3.3.16)
   acetyl-CoA(4-) + H2O + oxaloacetate(2-) => citrate(3-) + coenzyme A(4-) + H+  (mitochondrion)
   Genes: XP_007818017.1 or XP_007822459.2 or XP_007817211.1

6. citrate hydro-lyase (cis-aconitate-forming) (4.2.1.3)
   citrate(3-) => cis-aconitate(3-) + H2O  (mitochondrion)
   Genes: XP_007820736.2

7. isocitrate hydro-lyase (cis-aconitate-forming) (4.2.1.3)
   cis-aconitate(3-) + H2O <=> isocitric acid  (mitochondrion)
   Genes: XP_007820736.2

Genes: XP_007821726.1, XP_007816705.2, XP_007818017.1, XP_007822459.2, XP_007817211.1, XP_007820058.1, XP_007820736.2

Subsystem: Citrate cycle (TCA cycle)